Organism: Erythrobacter aureus. Proteins placed by automatic annotation (unreviewed entries).

Sub-pathway: L-alanine and anthranilate from L-kynurenine
Step 1 of 1: kynureninase (EC 3.7.1.3). Genes: kynU (DVR09_03620, A0A345YC81)
  L-kynurenine + H2O = anthranilate + L-alanine + H(+) [RHEA:16813]
  3-hydroxy-L-kynurenine + H2O = 3-hydroxyanthranilate + L-alanine + H(+) [RHEA:25143]

Pathway: L-kynurenine degradation (amino-acid degradation) in Erythrobacter aureus.
